# Bacterial secretion system - Roseovarius faecimaris
KEGG pathway rom03070
Organism: Roseovarius faecimaris (Prokaryotes > Bacteria > Alphaproteobacteria > Roseovarius)
Derived from the reference map by orthology, which does not show that the pathway is active here.
Class: Environmental Information Processing > Membrane transport

Gram-negative bacteria secrete a wide range of proteins whose functions include biogenesis of organelles, such as pilli and flagella, nutrient acquisition, virulence, and efflux of drugs and other toxins. Six distinct secretion systems have been shown to mediate protein export through the inner and outer membranes of Gram-negative bacteria. These pathways are highly conserved throughout the Gram-negative bacterial species. In Gram-positive bacteria, secreted proteins are commonly translocated across the single membrane by the Sec pathway or the two-arginine (Tat) pathway.

Genes
* EI983_13340: transporter [K12340]
* gspD (EI983_00100): type II secretion system protein GspD [K02453]
* EI983_00110: type II secretion system F family protein [K02455]
* gspG (EI983_00050): type II secretion system protein GspG [K02456]
* gspI (EI983_00060): type II secretion system protein GspI [K02458]
* EI983_00065: prepilin-type N-terminal cleavage/methylation domain-containing protein [K02459]
* EI983_00070: general secretion pathway protein GspK [K02460]
* EI983_00075: hypothetical protein [K02461]
* EI983_00080: hypothetical protein [K02462]
* EI983_00105: type II/IV secretion system protein [K02454; EC 7.4.2.8]
* secD (EI983_10965): protein translocase subunit SecD [K12257]
* secE (EI983_14140): preprotein translocase subunit SecE [K03073]
* secG (EI983_06060): preprotein translocase subunit SecG [K03075]
* secY (EI983_04935): preprotein translocase subunit SecY [K03076]
* yajC (EI983_10970): preprotein translocase subunit YajC [K03210]
* yidC (EI983_02055): membrane protein insertase YidC [K03217]
* secA (EI983_18245): preprotein translocase subunit SecA [K03070; EC 7.4.2.8]
* ftsY (EI983_05150): signal recognition particle-docking protein FtsY [K03110]
* secB (EI983_18540): protein-export chaperone SecB [K03071]
* EI983_15605: signal recognition particle protein [K03106; EC 3.6.5.4]
* EI983_06975: Sec-independent protein translocase TatA [K03116]
* tatB (EI983_06980): twin-arginine translocase subunit TatB [K03117]
* EI983_06985: hypothetical protein [K03118]
* EI983_06990: preprotein translocase subunit TatC [K03118]
